# Cationic antimicrobial peptide (CAMP) resistance - Shewanella algae
KEGG pathway salg01503
Organism: Shewanella algae (Prokaryotes > Bacteria > other Gammaproteobacteria > Shewanella)
Projected from a reference pathway through KEGG orthologs, so not all of it need apply to this organism.
Only part of this genome's gene assignments is listed here.
Class: Human Diseases > Drug resistance: antimicrobial

Interactions and regulation (reference wiring, genes placed by orthology)
  Key: -> activation, -| inhibition, => induced expression, =| repressed expression, --- binding, -+- dissociation, ..> indirect effect, -/- lost interaction, ... state change.
  BS332_20650 [sapD] --- BS332_20640 [sapB]

Genes
  BS332_17740: multidrug efflux RND transporter permease subunit [K18138]
  BS332_20640: peptide ABC transporter permease [K19227]
  BS332_20650: peptide ABC transporter ATP-binding protein [K19229]
